(R)-pantothenate biosynthesis in Acidilutibacter cellobiosedens

Class: Cofactor biosynthesis. Proteins placed by automatic annotation (unreviewed entries).

Sub-pathway: (R)-pantoate from 3-methyl-2-oxobutanoate
Step 1 of 2: 3-methyl-2-oxobutanoate hydroxymethyltransferase (EC 2.1.2.11). Genes: panB (EQM13_11540, A0A410QDX4)
  (6R)-5,10-methylene-5,6,7,8-tetrahydrofolate + 3-methyl-2-oxobutanoate + H2O = 2-dehydropantoate + (6S)-5,6,7,8-tetrahydrofolate [RHEA:11824]
Step 2 of 2: 2-dehydropantoate 2-reductase (EC 1.1.1.169). Genes: EQM13_12555 (A0A410QEB7)
  (R)-pantoate + NADP(+) = 2-dehydropantoate + NADPH + H(+) [RHEA:16233]
